iMB155_NoH2O (Luthey-Schulten-Lab/Minimal_Cell): Reactions with no subsystem
Organism: synthetic bacterium JCVI-Syn3A
59 reactions and 36 genes.

1. GAPDP
   Glyceraldehyde 3-phosphate + NADP+ => 3-Phospho-D-glycerate + NADPH  (cytosol)
   Genes: MMSYN1_0451

2. PGK2
   3-Phospho-D-glyceroyl phosphate + DADP <=> 3-Phospho-D-glycerate + DATP  (cytosol)
   Genes: MMSYN1_0606

3. PGK3
   3-Phospho-D-glyceroyl phosphate + GDP <=> 3-Phospho-D-glycerate + GTP  (cytosol)
   Genes: MMSYN1_0606

4. PGK4
   3-Phospho-D-glyceroyl phosphate + DGDP <=> 3-Phospho-D-glycerate + DGTP  (cytosol)
   Genes: MMSYN1_0606

5. AMANPEr
   N-Acetyl-D-mannosamine 6-phosphate <=> N-Acetyl-D-glucosamine 6-phosphate  (cytosol)
   Genes: MMSYN1_0494

6. NADH oxidase, EC 1.6.3.1, 1.6.3.3
   2 NADH + O2 => 2 NAD+  (cytosol)

7. DGSNK
   ATP + Deoxyguanosine => ADP + DGMP  (cytosol)
   Genes: MMSYN1_0330 or MMSYN1_0382

8. DCYTK
   ATP + Deoxycytidine => ADP + DCMP  (cytosol)
   Genes: MMSYN1_0330 or MMSYN1_0382

9. TMPK
   ATP + DTMP <=> ADP + DTDP  (cytosol)
   Genes: MMSYN1_0045

10. PYK8
   DTDP + Phosphoenolpyruvate => DTTP + Pyruvate  (cytosol)
   Genes: MMSYN1_0221

11. PDH_E1
   lipoyl-PdhC + Pyruvate => S-acetyldihydrolipoyl-PdhC + CO2  (cytosol)

12. PDH_E2
   S-acetyldihydrolipoyl-PdhC + CoA => Acetyl-CoA + dihydrolipoyl-PdhC  (cytosol)
   Genes: MMSYN1_0227

13. PDH_E3
   dihydrolipoyl-PdhC + NAD+ => lipoyl-PdhC + NADH  (cytosol)
   Genes: MMSYN1_0228

14. PDH_acald
   Acetaldehyde + CoA + lipoyl-PdhC => Acetyl-CoA + dihydrolipoyl-PdhC  (cytosol)
   Genes: MMSYN1_0227

15. PYK9
   DUDP + Phosphoenolpyruvate => DUTP + Pyruvate  (cytosol)
   Genes: MMSYN1_0221

16. CTPDP
   CTP => CMP + Diphosphate  (cytosol)

17. FAKr
   ATP + fatty acid <=> ADP + acyl phosphate  (cytosol)
   Genes: MMSYN1_0420 and MMSYN1_0616 and MMSYN1_0617

18. ACPPAT
   Acyl carrier protein + acyl phosphate <=> ACP-R + Phosphate  (cytosol)
   Genes: MMSYN1_0419

19. APG3PAT
   acyl phosphate + Glycerol 3-phosphate => 1-acyl-glycerol 3-phosphate + Phosphate  (cytosol)
   Genes: MMSYN1_0117

20. DASYN
   CTP + phosphatidic acid => CDP-diacylglycerol + Diphosphate  (cytosol)
   Genes: MMSYN1_0304

21. PGSA
   CDP-diacylglycerol + Glycerol 3-phosphate => CMP + phosphatidylglycerol 3-phosphate  (cytosol)
   Genes: MMSYN1_0875

22. PGPP
   phosphatidylglycerol 3-phosphate => phosphatidylglycerol + Phosphate  (cytosol)
   Genes: MMSYN1_0214

23. CLPNS
   2 phosphatidylglycerol => cardiolipin + Glycerol  (cytosol)
   Genes: MMSYN1_0147

24. PAPA
   phosphatidic acid => 1,2-diacylglycerol + Phosphate  (cytosol)

25. DAGGALT
   1,2-diacylglycerol + UDP-galactofuranose => Gal-DAG + UDP  (cytosol)
   Genes: MMSYN1_0114 or MMSYN1_0697

26. DAGPST
   1,2-diacylglycerol + UDP-galactan => lipogalactan + UDP  (cytosol)
   Genes: MMSYN1_0114

27. PSSYN
   88 UDP-galactofuranose => 87 UDP + UDP-galactan  (cytosol)
   Genes: MMSYN1_0113

28. ARG4P
   Tetra-L-arginine => 4 L-Arginine  (cytosol)
   Genes: MMSYN1_0133 or MMSYN1_0305 or MMSYN1_0444 or MMSYN1_0479

29. ASP4P
   Tetra-L-aspartate => 4 L-Aspartate  (cytosol)
   Genes: MMSYN1_0133 or MMSYN1_0305 or MMSYN1_0444 or MMSYN1_0479

30. GLU4P
   Tetra-L-glutamate => 4 L-Glutamate  (cytosol)
   Genes: MMSYN1_0133 or MMSYN1_0305 or MMSYN1_0444 or MMSYN1_0479

31. 5FTHFPGS
   5-Formyltetrahydrofolate + 2 ATP + 2 L-Glutamate => 5-formyltetrahydrofolate tri-L-glutamate + 2 ADP + 2 Phosphate  (cytosol)
   Genes: MMSYN1_0823

32. GLY4P
   Tetra-glycine => 4 Glycine  (cytosol)
   Genes: MMSYN1_0133 or MMSYN1_0305 or MMSYN1_0444 or MMSYN1_0479

33. GHMT
   L-Serine + tetrahydrofolate tri-L-glutamate <=> Glycine + 5,10-methylenetetrahydrofolate tri-L-glutamate  (cytosol)
   Genes: MMSYN1_0799

34. ISO4P
   Tetra-L-isoleucine => 4 L-Isoleucine  (cytosol)
   Genes: MMSYN1_0133 or MMSYN1_0305 or MMSYN1_0444 or MMSYN1_0479

35. ALA4P
   Tetra-L-alanine => 4 L-Alanine  (cytosol)
   Genes: MMSYN1_0133 or MMSYN1_0305 or MMSYN1_0444 or MMSYN1_0479

36. ASN4P
   Tetra-L-asparagine => 4 L-Asparagine  (cytosol)
   Genes: MMSYN1_0133 or MMSYN1_0305 or MMSYN1_0444 or MMSYN1_0479

37. GLNTRAT2
   L-Asparagine + ATP + L-glutamyl-tRNA(Gln) => ADP + L-Aspartate + L-Glutaminyl-tRNA(Gln) + Phosphate  (cytosol)
   Genes: MMSYN1_0687 and MMSYN1_0688 and MMSYN1_0689

38. LEU4P
   Tetra-L-leucine => 4 L-Leucine  (cytosol)
   Genes: MMSYN1_0133 or MMSYN1_0305 or MMSYN1_0444 or MMSYN1_0479

39. GLN4P
   Tetra-L-glutamine => 4 L-Glutamine  (cytosol)
   Genes: MMSYN1_0133 or MMSYN1_0305 or MMSYN1_0444 or MMSYN1_0479

40. CTPSDUMP
   ATP + DUMP + L-Glutamine => ADP + DCMP + L-Glutamate + Phosphate  (cytosol)
   Genes: MMSYN1_0129

41. HIS4P
   Tetra-L-histidine => 4 L-Histidine  (cytosol)
   Genes: MMSYN1_0133 or MMSYN1_0305 or MMSYN1_0444 or MMSYN1_0479

42. LYS4P
   Tetra-L-lysine => 4 L-Lysine  (cytosol)
   Genes: MMSYN1_0133 or MMSYN1_0305 or MMSYN1_0444 or MMSYN1_0479

43. PRO4P
   Tetra-L-proline => 4 L-Proline  (cytosol)
   Genes: MMSYN1_0133 or MMSYN1_0305 or MMSYN1_0444 or MMSYN1_0479

44. PHE4P
   Tetra-L-phenylalanine => 4 L-Phenylalanine  (cytosol)
   Genes: MMSYN1_0133 or MMSYN1_0305 or MMSYN1_0444 or MMSYN1_0479

45. THR4P
   Tetra-L-threonine => 4 L-Threonine  (cytosol)
   Genes: MMSYN1_0133 or MMSYN1_0305 or MMSYN1_0444 or MMSYN1_0479

46. TRP4P
   Tetra-L-tryptophan => 4 L-Tryptophan  (cytosol)
   Genes: MMSYN1_0133 or MMSYN1_0305 or MMSYN1_0444 or MMSYN1_0479

47. TYR4P
   Tetra-L-tyrosine => 4 L-Tyrosine  (cytosol)
   Genes: MMSYN1_0133 or MMSYN1_0305 or MMSYN1_0444 or MMSYN1_0479

48. VAL4P
   Tetra-L-valine => 4 L-Valine  (cytosol)
   Genes: MMSYN1_0133 or MMSYN1_0305 or MMSYN1_0444 or MMSYN1_0479

49. SER4P
   Tetra-L-serine => 4 L-Serine  (cytosol)
   Genes: MMSYN1_0133 or MMSYN1_0305 or MMSYN1_0444 or MMSYN1_0479

50. MET4P
   Tetra-L-methionine => 4 L-Methionine  (cytosol)
   Genes: MMSYN1_0133 or MMSYN1_0305 or MMSYN1_0444 or MMSYN1_0479

51. MAT
   ATP + L-Methionine => S-Adenosyl-L-methionine + Phosphate + Diphosphate  (cytosol)
   Genes: MMSYN1_0432

52. NCTPPRT
   Nicotinate + 5-Phospho-alpha-D-ribose 1-diphosphate => Nicotinate D-ribonucleotide + Diphosphate  (cytosol)
   Genes: MMSYN1_0614

53. NADS
   ATP + Deamino-NAD+ + NH3 => AMP + NAD+ + Diphosphate  (cytosol)
   Genes: MMSYN1_0378

54. NADHK
   ATP + NADH => ADP + NADPH  (cytosol)
   Genes: MMSYN1_0259

55. MTHFC
   5,10-methenyltetrahydrofolate tri-L-glutamate <=> 10-formyltetrahydrofolate tri-L-glutamate  (cytosol)
   Genes: MMSYN1_0684

56. PYK7
   DCDP + Phosphoenolpyruvate => DCTP + Pyruvate  (cytosol)
   Genes: MMSYN1_0221

57. DCTPDP
   DCTP => DCMP + Diphosphate  (cytosol)

58. DCTPMP
   DCTP => DCDP + Phosphate  (cytosol)

59. DCDPMP
   DCDP => DCMP + Phosphate  (cytosol)

Genes: MMSYN1_0451, MMSYN1_0494, MMSYN1_0227, MMSYN1_0228, MMSYN1_0606, MMSYN1_0330, MMSYN1_0382, MMSYN1_0221, MMSYN1_0045, MMSYN1_0129, MMSYN1_0420, MMSYN1_0616, MMSYN1_0617, MMSYN1_0419, MMSYN1_0117, MMSYN1_0304, MMSYN1_0875, MMSYN1_0214, MMSYN1_0147, MMSYN1_0114, MMSYN1_0697, MMSYN1_0113, MMSYN1_0133, MMSYN1_0305, MMSYN1_0444, MMSYN1_0479, MMSYN1_0432, MMSYN1_0687, MMSYN1_0688, MMSYN1_0689, MMSYN1_0614, MMSYN1_0378, MMSYN1_0259, MMSYN1_0823, MMSYN1_0684, MMSYN1_0799